Organism: Solanum lycopersicum
Source: MapMan bin assignment (MapMan store resource 539)

Genes assigned to this bin (1):
- Solyc06g060670

MapMan bin: Protein modification > methylation > arginine N-methyltransferase activities > type-II arginine N-methyltransferase (PRMT7)
Identifier: 18.10.2.2
Parent bin: Protein modification > methylation > arginine N-methyltransferase activities
